Organism: Erigeron canadensis
Source: MapMan bin assignment (PLAZA 5.0)

Genes assigned to this bin (2):
- ECA232G0801
- ECA246G3705

MapMan bin: Cell cycle organisation > organellar DNA replication > DNA recombination > recombination mediator (RAD52)
Identifier: 13.5.7.2
Parent bin: Cell cycle organisation > organellar DNA replication > DNA recombination
